NADH repair

Organism: Citrus sinensis
Source: SweetorangeCyc enzyme list, placed on PMN pathways by enzyme name (computationally predicted pathway/genome database)

Reactions in order:
1. NADH + H2O => (R)-NADHX (RXN-12754; spontaneous)
2. (R)-NADHX => (S)-NADHX (EC 5.1.99.6; RXN-12752)
   enzyme: NADHX epimerase, encoded by ORANGE1.1G036952M.G
3. NADH + H2O => (S)-NADHX (RXN-12753; spontaneous)
4. ATP + (S)-NADHX => H+ + phosphate + NADH + ADP (EC 4.2.1.93; 4.2.1.93-RXN)
   enzyme: ATP-dependent NADH-hydrate dehydratase, encoded by ORANGE1.1G016016M.G
   follows step 2

Genes (2): ORANGE1.1G036952M.G, ORANGE1.1G016016M.G

Identifier: PWY-6938
Pathway class: Generation of Precursor Metabolites and Energy
Evidence in the reference record: computational

Summary (from the reference record of this pathway):
Studies in the 1950's have shown that glyceraldehyde 3-phosphate dehydrogenase slowly catalyzes the formation of a hydrated form of NADH, called NADHX, from NADH [PMID 13174589]. The equilibrium of this hydration reaction is in favor (100/1) of the hydrated form [PMID 3061454], making the reaction virtually irreversible. In addition, NADHX can be formed spontaneously from NADH under slightly acidic conditions.

NADHX and NADPHX are inhibitors of several dehydrogenases [PMID 9851831] and it is thus important to eliminate them. This is achieved by the enzyme ATP-dependent NAD(P)H-hydrate dehydratase which has been originally described from yeast [Meinhart56]. Upon identification of the yeast enzyme it was found that homologs are found in the overwhelming majority of eukaryotes and prokaryotes. The human and yeast enzymes also accept (S)-NADPHX, with higher maximal activity [PMID 21994945].

Since both (R)-NADHX and (S)-NADHX are formed, but ATP-dependent NAD(P)H-hydrate dehydratase can only accept the S-form, the R form needs to be epimerized to the S-form before it can converted back to NADH. This is achieved by the enzyme NADHX epimerase [PMID 21994945].

While the two enzymes are encoded by two different genes in yeast and humans, in Escherichia coli a single bifunctional protein (encoded by the YjeF gene) is responsible for catalyzing both reactions. However, that protein differs from the eukaryotic proteins by using ADP rather than ATP to drive the dehydration reaction [PMID 21994945].
